Organism: Botryobasidium botryosum FD-172 SS1. Proteins placed by automatic annotation (unreviewed entries).

Sub-pathway: (S)-allantoin from urate
Step 1 of 3: factor independent urate hydroxylase (EC 1.7.3.3). Genes: BOTBODRAFT_27867 (A0A067MX75)
  urate + O2 + H2O = 5-hydroxyisourate + H2O2 [RHEA:21368]

Pathway: urate degradation (purine metabolism) in Botryobasidium botryosum FD-172 SS1.
